# Mitophagy - yeast - Rhizoctonia solani
KEGG pathway rsx04139
Organism: Rhizoctonia solani (Eukaryotes > Fungi > Basidiomycetes > Agaricomycetes)
Derived from the reference map by orthology, which does not show that the pathway is active here.
Only part of this genome's gene assignments is listed here.
Class: Cellular Processes > Transport and catabolism

Interactions and regulation (reference wiring, genes placed by orthology):
- Key: -> activation, -| inhibition, => induced expression, =| repressed expression, --- binding, -+- dissociation, ..> indirect effect, -/- lost interaction, ... state change.
- Sirolimus (JAN/USAN/INN) is linked to RhiXN_05277 [MTOR]/RhiXN_05304 [MTOR] (relation type not given)
- RhiXN_06568 [PBS2] -> RhiXN_10063 [P38] (phosphorylation)
- RhiXN_10063 [P38] -> RhiXN_01779 [CSNK2A] (indirect effect)
- RhiXN_03946 [MDM34] -> RhiXN_04724 [DNM1L]
- RhiXN_04724 [DNM1L] -> RhiXN_00538 [ATG11]

Genes:
- RhiXN_00191: 1-phosphatidylinositol-4-phosphate 5-kinase [K00889; EC 2.7.1.68]
- RhiXN_09226: protein kinase C [K02677; EC 2.7.11.13]
- RhiXN_01779: casein kinase [K03097; EC 2.7.11.1]
- RhiXN_10063: mitogen activated protein kinase [K04441; EC 2.7.11.24]
- RhiXN_05277: phosphatidylinositol 3-kinase tor2 [K07203; EC 2.7.11.1]
- RhiXN_05304: phosphatidylinositol 3-kinase [K07203; EC 2.7.11.1]
- RhiXN_10918: Serine/threonine-protein kinase [K08269; EC 2.7.11.1]
- RhiXN_06916: mitogen activated protein kinase kinase [K08294; EC 2.7.12.2]
- RhiXN_10626: mitogen activated protein kinase kinase [K08294; EC 2.7.12.2]
- RhiXN_00538: autophagy-related protein 11 [K08330]
- RhiXN_02931: autophagy-like protein 8 precursor [K08341]
- RhiXN_06568: mitogen activated protein kinase kinase [K11227; EC 2.7.12.2]
- RhiXN_03047: ubiquitin carboxyl-terminal hydrolase [K11841; EC 3.4.19.12]
- RhiXN_04724: dynamin central region protein [K17065; EC 3.6.5.5]
- RhiXN_03946: mitochondrial distribution and morphology protein 34 [K17775]
